Pathway: Lysine biosynthesis - Flagellimonas alginilytica
KEGG pathway faj00300
Organism: Flagellimonas alginilytica (Prokaryotes > Bacteria > Bacteroidota > Flagellimonas)
Derived from the reference map by orthology, which does not show that the pathway is active here.
Only part of this genome's gene assignments is listed here.
Class: Metabolism > Amino acid metabolism

[Lysine biosynthesis, DAP aminotransferase pathway, aspartate => lysine (module M00527, complete in this genome)]
1. L-Aspartate => 4-Phospho-L-aspartate. ATP + L-Aspartate <=> ADP + 4-Phospho-L-aspartate (R00480, EC 2.7.2.4). Catalysed by bifunctional aspartokinase / homoserine dehydrogenase 1: thrA (ABTP35_10405), thrA (ABTP35_12945).
2. 4-Phospho-L-aspartate => L-Aspartate 4-semialdehyde. Reaction R02291.
3. L-Aspartate 4-semialdehyde => (2S,4S)-4-Hydroxy-2,3,4,5-tetrahydrodipicolinate. L-Aspartate 4-semialdehyde + Pyruvate <=> (2S,4S)-4-Hydroxy-2,3,4,5-tetrahydrodipicolinate + H2O (R10147, EC 4.3.3.7). Catalysed by 4-hydroxy-tetrahydrodipicolinate synthase: dapA (ABTP35_16750).
4. (2S,4S)-4-Hydroxy-2,3,4,5-tetrahydrodipicolinate => 2,3,4,5-Tetrahydrodipicolinate. 2,3,4,5-Tetrahydrodipicolinate + NAD+ + H2O <=> (2S,4S)-4-Hydroxy-2,3,4,5-tetrahydrodipicolinate + NADH + H+ (R04198, EC 1.17.1.8). Catalysed by 4-hydroxy-tetrahydrodipicolinate reductase: dapB (ABTP35_01415). Alternatively: 2,3,4,5-Tetrahydrodipicolinate + NADP+ + H2O <=> (2S,4S)-4-Hydroxy-2,3,4,5-tetrahydrodipicolinate + NADPH + H+ (R04199, EC 1.17.1.8). Catalysed by 4-hydroxy-tetrahydrodipicolinate reductase: dapB.
5. 2,3,4,5-Tetrahydrodipicolinate <=> LL-2,6-Diaminoheptanedioate. Reaction R07613.
6. LL-2,6-Diaminoheptanedioate <=> meso-2,6-Diaminoheptanedioate (R02735, EC 5.1.1.7). Catalysed by diaminopimelate epimerase: dapF (ABTP35_00035).
7. meso-2,6-Diaminoheptanedioate => L-Lysine. meso-2,6-Diaminoheptanedioate <=> L-Lysine + CO2 (R00451, EC 4.1.1.20). Catalysed by diaminopimelate decarboxylase: lysA (ABTP35_01935).

[Further reactions]
* UDP-N-acetylmuramoyl-L-alanyl-gamma-D-glutamyl-meso-2,6-diaminopimelate => UDP-N-acetylmuramoyl-L-alanyl-D-glutamyl-6-carboxy-L-lysyl-D-alanyl-D-alanine. ATP + UDP-N-acetylmuramoyl-L-alanyl-gamma-D-glutamyl-meso-2,6-diaminopimelate + D-Alanyl-D-alanine <=> ADP + Orthophosphate + UDP-N-acetylmuramoyl-L-alanyl-D-glutamyl-6-carboxy-L-lysyl-D-alanyl-D-alanine (R04617, EC 6.3.2.10). Catalysed by UDP-N-acetylmuramoyl-tripeptide--D-alanyl-D-alanine ligase: murF (ABTP35_03685).
* L-Homoserine <=> L-Aspartate 4-semialdehyde. L-Homoserine + NAD+ <=> L-Aspartate 4-semialdehyde + NADH + H+ (R01773, EC 1.1.1.3). Catalysed by bifunctional aspartokinase / homoserine dehydrogenase 1: thrA.
* L-Homoserine <=> L-Aspartate 4-semialdehyde. L-Homoserine + NADP+ <=> L-Aspartate 4-semialdehyde + NADPH + H+ (R01775, EC 1.1.1.3). Catalysed by bifunctional aspartokinase / homoserine dehydrogenase 1: thrA.

[Modules complete in this genome]
* Lysine biosynthesis, DAP aminotransferase pathway, aspartate => lysine (M00527)
